Purine catabolism in Ruthenibacterium lactatiformans 585 1
Subsystem of AGORA2 Ruthenibacterium lactatiformans 585 1, a genome-scale metabolic model of Ruthenibacterium lactatiformans 585 1, version 2.01. It holds 8 reactions and 6 genes.

1. 5aizc decarboxylase (5AIZCDC), EC 4.1.1.21
   5-amino-1-(5-phospho-D-ribosyl)imidazole-4-carboxylate + H+ => 5-amino-1-(5-phospho-D-ribosyl)imidazole + CO2  (cytosol)
   Genes: (purE [TQ39_RS10845] and unknown gene) or purE [TQ39_RS10845]

2. allantoinase (ALLTN), EC 3.5.2.5
   Allantoin + H2O => allantoate + H+  (cytosol)
   Genes: allB [TQ39_RS16860]

3. Purine-Nucleoside Phosphorylase (Deoxyadenosine) (PUNP2), EC 2.4.2.1
   2-deoxyadenosine + phosphate <=> 2-Deoxy-D-ribose 1-phosphate + Adenine  (cytosol)
   Genes: TQ39_RS07170 or deoD [TQ39_RS07795]

4. Purine-Nucleoside Phosphorylase (Deoxyguanosine) (PUNP4), EC 2.4.2.1, 2.4.2.4
   Deoxyguanosine + phosphate <=> 2-Deoxy-D-ribose 1-phosphate + Guanine  (cytosol)
   Genes: deoD [TQ39_RS07795] or TQ39_RS07170

5. Purine-Nucleoside Phosphorylase (Deoxyinosine) (PUNP6), EC 2.4.2.1, 2.4.2.4
   Deoxyinosine + phosphate <=> 2-Deoxy-D-ribose 1-phosphate + Hypoxanthine  (cytosol)
   Genes: TQ39_RS07170 or deoD [TQ39_RS07795]

6. Purine-Nucleoside Phosphorylase (Inosine) (PUNP5), EC 2.4.2.1, 2.4.2.15
   Inosine + phosphate <=> Hypoxanthine + alpha-D-Ribose 1-phosphate  (cytosol)
   Genes: TQ39_RS07170 or deoD [TQ39_RS07795]

7. Purine-Nucleoside Phosphorylase (Guanosine) (PUNP3), EC 2.4.2.1, 2.4.2.15
   Guanosine + phosphate <=> Guanine + alpha-D-Ribose 1-phosphate  (cytosol)
   Genes: TQ39_RS07170 or deoD [TQ39_RS07795]

8. Xanthine phosphoribosyltransferase, reversible (XPPTr), EC 2.4.2.22, 2.4.2.8
   Diphosphate + Xanthosine 5-phosphate <=> 5-Phospho-alpha-D-ribose 1-diphosphate + Xanthine  (cytosol)
   Genes: hpt [TQ39_RS01865] or TQ39_RS04810